Organism: Cohaesibacter celericrescens. Proteins placed by automatic annotation (unreviewed entries).

Sub-pathway: phosphatidylethanolamine from CDP-diacylglycerol
Step 2 of 2: phosphatidylserine decarboxylase (EC 4.1.1.65). Genes: psd (C0081_11855, A0A2N5XQL4)
  a 1,2-diacyl-sn-glycero-3-phospho-L-serine + H(+) = a 1,2-diacyl-sn-glycero-3-phosphoethanolamine + CO2 [RHEA:20828]

Not placed at a step:
Other members. Genes: psd (C0081_05535, A0A2N5XUX1)

Pathway: phosphatidylethanolamine biosynthesis (phospholipid metabolism) in Cohaesibacter celericrescens.
